Pyridoxal 5'-phosphate biosynthesis in Cellulomonas gilvus ATCC 13127

Class: Cofactor biosynthesis. Proteins placed by automatic annotation (unreviewed entries).

Member: pyridoxal 5'-phosphate synthase (glutamine hydrolyzing) (EC 4.3.3.6). Genes: pdxS (Celgi_1575, F8A4Y3)
  aldehydo-D-ribose 5-phosphate + D-glyceraldehyde 3-phosphate + L-glutamine = pyridoxal 5'-phosphate + L-glutamate + phosphate + 3 H2O + H(+) [RHEA:31507]
Member: pyridoxal 5'-phosphate synthase (glutamine hydrolyzing) (EC 4.3.3.6); glutaminase (EC 3.5.1.2). Genes: pdxT (Celgi_1578, F8A4Y6)
  aldehydo-D-ribose 5-phosphate + D-glyceraldehyde 3-phosphate + L-glutamine = pyridoxal 5'-phosphate + L-glutamate + phosphate + 3 H2O + H(+) [RHEA:31507]
  L-glutamine + H2O = L-glutamate + NH4(+) [RHEA:15889]
